GMP biosynthesis via salvage pathway in Pannonibacter phragmitetus

Class: Purine metabolism. Proteins placed by automatic annotation (unreviewed entries).

Sub-pathway: GMP from guanine
Step 1 of 1: hypoxanthine phosphoribosyltransferase (EC 2.4.2.8); xanthine phosphoribosyltransferase (EC 2.4.2.22). Genes: gpt (APZ00_16265, A0A0L0J224)
  IMP + diphosphate = hypoxanthine + 5-phospho-alpha-D-ribose 1-diphosphate [RHEA:17973]
  GMP + diphosphate = guanine + 5-phospho-alpha-D-ribose 1-diphosphate [RHEA:25424]
  XMP + diphosphate = xanthine + 5-phospho-alpha-D-ribose 1-diphosphate [RHEA:10800]
